MapMan bin: Enzyme classification > EC_1 oxidoreductases > EC_1.4 oxidoreductase acting on CH-NH2 group of donor
Species: Zea mays
Database: MapMan bin assignment (MapMan store resource 537)
Identifier: 50.1.4
Parent bin: Enzyme classification > EC_1 oxidoreductases

Genes assigned to this bin (3):
- LOC100381809 (Pyridoxine/pyridoxamine 5'-phosphate oxidase 1 chloroplastic)
- LOC100383438 (uncharacterized LOC100383438)
- LOC103630705 (glutamate synthase 2 [NADH], chloroplastic)
